Organism: Marinomonas hwangdonensis. Proteins placed by automatic annotation (unreviewed entries).

Other members. Genes: efp (EBI00_14045, A0A3M8Q1J5)

Pathway: polypeptide chain elongation (protein biosynthesis) in Marinomonas hwangdonensis.
